C5-Branched dibasic acid metabolism - Nocardiopsis alba
KEGG pathway nal00660
Organism: Nocardiopsis alba (Prokaryotes > Bacteria > Actinomycetota > Nocardiopsis)
The steps and any description are KEGG's general ones. This genome's genes are matched to them by orthology.
Only part of this genome's gene assignments is listed here.
Class: Metabolism > Carbohydrate metabolism

Isoleucine biosynthesis, pyruvate => 2-oxobutanoate (module M00535, partly present):
1. Pyruvate => (R)-2-Methylmalate. Reaction R07399.
2. (R)-2-Methylmalate <=> 2-Methylmaleate. (R)-2-Methylmalate <=> 2-Methylmaleate + H2O (R03896, EC 4.2.1.35). Catalysed by 3-isopropylmalate/(R)-2-methylmalate dehydratase large subunit: leuC (B005_3028); 3-isopropylmalate/(R)-2-methylmalate dehydratase small subunit: leuD (B005_3029).
3. 2-Methylmaleate <=> D-erythro-3-Methylmalate. 2-Methylmaleate + H2O <=> D-erythro-3-Methylmalate (R03898, EC 4.2.1.35). Catalysed by 3-isopropylmalate/(R)-2-methylmalate dehydratase large subunit: leuC; 3-isopropylmalate/(R)-2-methylmalate dehydratase small subunit: leuD.
4. D-erythro-3-Methylmalate <=> 2-Oxobutanoate. 2-Oxobutanoate + CO2 + NADH + H+ <=> D-erythro-3-Methylmalate + NAD+ (R00994, EC 1.1.1.85). Catalysed by 3-isopropylmalate dehydrogenase: leuB (B005_3008).

Further reactions:
- Pyruvate => Parapyruvate. Parapyruvate <=> 2 Pyruvate (R00008, EC 4.1.3.17). Catalysed by 4-hydroxy-4-methyl-2-oxoglutarate aldolase: B005_3379.
- Pyruvate => (S)-2-Acetolactate. (S)-2-Acetolactate + CO2 <=> 2 Pyruvate (R00226, EC 2.2.1.6). Catalysed by acetolactate synthase I/II/III large subunit: ilvB (B005_2998), B005_3816; acetolactate synthase I/III small subunit: ilvN (B005_2999).
- L-threo-3-Methylaspartate <=> L-Glutamate (R00262, EC 5.4.99.1). Catalysed by methylaspartate mutase sigma subunit: B005_1647, B005_2525; methylaspartate mutase epsilon subunit: B005_1646, B005_2526.
- Itaconate <=> Itaconyl-CoA. ATP + Itaconate + CoA <=> ADP + Orthophosphate + Itaconyl-CoA (R02404, EC 6.2.1.5). Catalysed by succinyl-CoA synthetase alpha subunit: sucD (B005_2848); succinyl-CoA synthetase beta subunit: sucC (B005_2847).
